Upstream protein: Abcb1a
Organism: Mus musculus (translated from human by orthology)
Modification: phosphorylation
Evidence: text mining, prediction, high-throughput screens or automatic expansion of pathway diagrams; not curated as such by hand; the effect may be indirect
Protein name: ATP-dependent translocase ABCB1

Proteins and sites reported downstream:
Src: Tyr418 [REACH; PMID 26877779]; Tyr424 [REACH; PMID 26877779]